EMBL GEMs Halanaerobium hydrogeniformans: Nitrogen metabolism
Organism: Halanaerobium hydrogeniformans
6 reactions and 5 genes.
The model file names no subsystems; reactions are grouped by the subsystem or pathway that their identifiers have in BiGG, VMH, KEGG or MetaCyc, so a group may be only a fragment of its pathway.

- Allantoin + H2O => Allantoate + H+ in the cytosol. Allantoinase (EC 3.5.2.5), encoded by WP_013405697.1 or WP_013406654.1.
- CO2 + 5,10-Methylenetetrahydrofolate + Nicotinamide adenine dinucleotide - reduced + Ammonium => Glycine + Nicotinamide adenine dinucleotide + 5,6,7,8-Tetrahydrofolate in the cytosol. GLYCL 2 (EC 2.1.2.10), encoded by WP_013406843.1.
- 2 H+ + 2 Nitric oxide + 2 Rubredoxin reduced => H2O + Nitrous oxide + 2 Rubredoxin oxidized in the cytosol. Nitric oxide reductase (rubredoxin), encoded by WP_013405768.1 and WP_013406093.1.
- 3 Ubiquinol-8 [cytosol] + 2 H+ [periplasm] + Nitrite [periplasm] => 3 Ubiquinone-8 [cytosol] + 2 H2O [periplasm] + Ammonium [periplasm]. Nitrite Reductase (Ubiquinole-8, periplasm), no gene assigned.
- 3 Menaquinol 8 [cytosol] + 2 H+ [periplasm] + Nitrite [periplasm] => 3 Menaquinone 8 [cytosol] + 2 H2O [periplasm] + Ammonium [periplasm]. Nitrite Reductase (Menaquinole-8, periplasm), no gene assigned.
- 2 H+ + H2O + (-)-Ureidoglycolate => CO2 + Glyoxylate + 2 Ammonium in the cytosol. Ureidoglycolate hydrolase (EC 3.5.3.19), no gene assigned.